Pathway: Taurine and hypotaurine metabolism - Latilactobacillus graminis
KEGG pathway lgm00430
Organism: Latilactobacillus graminis (Prokaryotes > Bacteria > Bacilli > Latilactobacillus)
Derived from the reference map by orthology, which does not show that the pathway is active here.
Class: Metabolism > Metabolism of other amino acids

## Phosphate acetyltransferase-acetate kinase pathway, acetyl-CoA => acetate (module M00579, complete in this genome)
(1) Acetyl-CoA <=> Acetyl phosphate. Acetyl-CoA + Orthophosphate <=> CoA + Acetyl phosphate (R00230, EC 2.3.1.8). Catalysed by phosphate acetyltransferase: pta (LG542_03190).
(2) Acetyl phosphate <=> Acetate. ATP + Acetate <=> ADP + Acetyl phosphate (R00315, EC 2.7.2.1). Catalysed by acetate kinase: LG542_00705, LG542_01540, LG542_08195.

## Modules complete in this genome
Phosphate acetyltransferase-acetate kinase pathway, acetyl-CoA => acetate (M00579)
